Lelliottia_amnigena_S32_bc32_testmultiplegenomes (TheMEMOLab/SalmonMicrobialGenomeAtlas_SMGA): Galactose metabolism
Organism: Lelliottia amnigena
18 reactions and 24 genes.
The model file names no subsystems; reactions are grouped by the subsystem or pathway that their identifiers have in BiGG, VMH, KEGG or MetaCyc, so a group may be only a fragment of its pathway.

1. UDP glucose 4 epimerase (R_rxn00214), EC 5.1.3.2
   UDPglucose <=> UDPgalactose  (cytosol)
   Genes: Lelliottia_amnigena_S32_bc32__testmultiplegenomes.RAST.CDS.5864 or Lelliottia_amnigena_S32_bc32__testmultiplegenomes.RAST.CDS.5865 or Lelliottia_amnigena_S32_bc32__testmultiplegenomes.RAST.CDS.1081 or Lelliottia_amnigena_S32_bc32__testmultiplegenomes.RAST.CDS.5866

2. UDP glucose alpha D galactose 1 phosphate uridylyltransferase (R_rxn00701), EC 2.7.7.12
   UDPglucose + Alpha-D-Galactose 1-phosphate <=> D-Glucose 1-phosphate + UDPgalactose  (cytosol)
   Genes: Lelliottia_amnigena_S32_bc32__testmultiplegenomes.RAST.CDS.1082

3. D Galactonate hydro lyase (R_rxn02173), EC 4.2.1.6
   D-Galactonate => H2O + 2-Dehydro-3-deoxy-D-galactonate  (cytosol)
   Genes: Lelliottia_amnigena_S32_bc32__testmultiplegenomes.RAST.CDS.2602

4. ATP 2 dehydro 3 deoxy galactonokinase (R_rxn02429), EC 2.7.1.178, 2.7.1.58
   ATP + 2-Dehydro-3-deoxy-D-galactonate => H+ + ADP + 2-Dehydro-3-deoxy-D-galactonate 6-phosphate  (cytosol)
   Genes: Lelliottia_amnigena_S32_bc32__testmultiplegenomes.RAST.CDS.2605

5. 2 dehydro 3 deoxy D galactonate 6 phosphate D glyceraldehyde 3 phosphate lyase pyruvate forming (R_rxn00783), EC 4.1.2.21, 4.1.2.55
   2-Dehydro-3-deoxy-D-galactonate 6-phosphate <=> Pyruvate + Glyceraldehyde 3-phosphate  (cytosol)
   Genes: Lelliottia_amnigena_S32_bc32__testmultiplegenomes.RAST.CDS.2603 or Lelliottia_amnigena_S32_bc32__testmultiplegenomes.RAST.CDS.2604

6. D tagatose 1 6 bisphosphate D glyceraldehyde 3 phosphate lyase glycerone phosphate forming (R_rxn00787), EC 4.1.2.40
   D-Tagatose 1,6-biphosphate <=> Dihydroxyacetone phosphate + Glyceraldehyde 3-phosphate  (cytosol)
   Genes: Lelliottia_amnigena_S32_bc32__testmultiplegenomes.RAST.CDS.3425 or Lelliottia_amnigena_S32_bc32__testmultiplegenomes.RAST.CDS.3418

7. R03634 (R_rxn02596), EC 3.2.1.22
   H2O + Stachyose => D-Galactose + Raffinose  (cytosol)
   Genes: Lelliottia_amnigena_S32_bc32__testmultiplegenomes.RAST.CDS.2728

8. ATP D galactose 1 phosphotransferase (R_rxn00808), EC 2.7.1.6
   ATP + D-Galactose => H+ + ADP + Alpha-D-Galactose 1-phosphate  (cytosol)
   Genes: Lelliottia_amnigena_S32_bc32__testmultiplegenomes.RAST.CDS.1083

9. UTP alpha D galactose 1 phosphate uridylyltransferase (R_rxn00355), EC 2.7.7.10
   UTP + Alpha-D-Galactose 1-phosphate => Diphosphate + UDPgalactose  (cytosol)
   Genes: Lelliottia_amnigena_S32_bc32__testmultiplegenomes.RAST.CDS.1082

10. melibiose galactohydrolase (R_rxn00817), EC 3.2.1.22
   H2O + Melibiose <=> D-Glucose + D-Galactose  (cytosol)
   Genes: Lelliottia_amnigena_S32_bc32__testmultiplegenomes.RAST.CDS.2728

11. Raffinose galactohydrolase (R_rxn00818), EC 3.2.1.22
   H2O + Raffinose => Sucrose + D-Galactose  (cytosol)
   Genes: Lelliottia_amnigena_S32_bc32__testmultiplegenomes.RAST.CDS.2728

12. sucrose glucohydrolase (R_rxn00575), EC 3.2.1.10, 3.2.1.20, 3.2.1.48
   H2O + Sucrose => D-Glucose + D-Fructose  (cytosol)
   Genes: Lelliottia_amnigena_S32_bc32__testmultiplegenomes.RAST.CDS.5723 or Lelliottia_amnigena_S32_bc32__testmultiplegenomes.RAST.CDS.5724

13. Raffinose fructohydrolase (R_rxn01737), EC 3.2.1.26
   H2O + Raffinose => D-Fructose + Melibiose  (cytosol)
   Genes: Lelliottia_amnigena_S32_bc32__testmultiplegenomes.RAST.CDS.5662

14. N acetyl D galactosamine 6 phosphate amidohydrolase (R_rxn03504), EC 3.5.1.25
   H2O + N Acetyl D galactosamine 6 phosphate C8H16NO9P <=> Acetate + D Galactosamine 6 phosphate C6H14NO8P  (cytosol)
   Genes: Lelliottia_amnigena_S32_bc32__testmultiplegenomes.RAST.CDS.1156

15. R08365 (R_rxn11877), EC 5.3.1.-
   H2O + D Galactosamine 6 phosphate C6H14NO8P <=> H+ + Ammonium + D-Tagatose 6-phosphate  (cytosol)
   Genes: Lelliottia_amnigena_S32_bc32__testmultiplegenomes.RAST.CDS.3414

16. ATP D tagatose 6 phosphate 1 phosphotransferase (R_rxn02314), EC 2.7.1.11, 2.7.1.144, 2.7.1.56
   ATP + D-Tagatose 6-phosphate <=> H+ + ADP + D-Tagatose 1,6-biphosphate  (cytosol)
   Genes: Lelliottia_amnigena_S32_bc32__testmultiplegenomes.RAST.CDS.2766 or Lelliottia_amnigena_S32_bc32__testmultiplegenomes.RAST.CDS.486

17. R05549 (R_rxn03838), EC 3.2.1.22
   H2O + Mannotriose (beta-1,4) => D-Galactose + Melibiose  (cytosol)
   Genes: Lelliottia_amnigena_S32_bc32__testmultiplegenomes.RAST.CDS.2728

18. Protein Npai phosphohistidine sugar Npai phosphotransferase (R_rxn06934), EC 2.7.1.69
   nprsphis + Galactitol <=> Galactitol 1-phosphate + phis  (cytosol)
   Genes: Lelliottia_amnigena_S32_bc32__testmultiplegenomes.RAST.CDS.4463 or (Lelliottia_amnigena_S32_bc32__testmultiplegenomes.RAST.CDS.4461 or Lelliottia_amnigena_S32_bc32__testmultiplegenomes.RAST.CDS.2341 or Lelliottia_amnigena_S32_bc32__testmultiplegenomes.RAST.CDS.4462)

Genes: Lelliottia_amnigena_S32_bc32__testmultiplegenomes.RAST.CDS.5864, Lelliottia_amnigena_S32_bc32__testmultiplegenomes.RAST.CDS.5865, Lelliottia_amnigena_S32_bc32__testmultiplegenomes.RAST.CDS.1081, Lelliottia_amnigena_S32_bc32__testmultiplegenomes.RAST.CDS.5866, Lelliottia_amnigena_S32_bc32__testmultiplegenomes.RAST.CDS.1082, Lelliottia_amnigena_S32_bc32__testmultiplegenomes.RAST.CDS.5723, Lelliottia_amnigena_S32_bc32__testmultiplegenomes.RAST.CDS.5724, Lelliottia_amnigena_S32_bc32__testmultiplegenomes.RAST.CDS.2603, Lelliottia_amnigena_S32_bc32__testmultiplegenomes.RAST.CDS.2604, Lelliottia_amnigena_S32_bc32__testmultiplegenomes.RAST.CDS.3425, Lelliottia_amnigena_S32_bc32__testmultiplegenomes.RAST.CDS.3418, Lelliottia_amnigena_S32_bc32__testmultiplegenomes.RAST.CDS.1083, Lelliottia_amnigena_S32_bc32__testmultiplegenomes.RAST.CDS.2728, Lelliottia_amnigena_S32_bc32__testmultiplegenomes.RAST.CDS.5662, Lelliottia_amnigena_S32_bc32__testmultiplegenomes.RAST.CDS.2602, Lelliottia_amnigena_S32_bc32__testmultiplegenomes.RAST.CDS.2766, Lelliottia_amnigena_S32_bc32__testmultiplegenomes.RAST.CDS.486, Lelliottia_amnigena_S32_bc32__testmultiplegenomes.RAST.CDS.2605, Lelliottia_amnigena_S32_bc32__testmultiplegenomes.RAST.CDS.1156, Lelliottia_amnigena_S32_bc32__testmultiplegenomes.RAST.CDS.4463, Lelliottia_amnigena_S32_bc32__testmultiplegenomes.RAST.CDS.4461, Lelliottia_amnigena_S32_bc32__testmultiplegenomes.RAST.CDS.2341, Lelliottia_amnigena_S32_bc32__testmultiplegenomes.RAST.CDS.4462, Lelliottia_amnigena_S32_bc32__testmultiplegenomes.RAST.CDS.3414